Organism: Trametes coccinea BRFM310. Proteins placed by automatic annotation (unreviewed entries).

Sub-pathway: nicotinate D-ribonucleotide from nicotinate
Step 1 of 1: nicotinate phosphoribosyltransferase (EC 6.3.4.21). Genes: PYCCODRAFT_1479588 (A0A1Y2IFR3)
  5-phospho-alpha-D-ribose 1-diphosphate + nicotinate + ATP + H2O = nicotinate beta-D-ribonucleotide + ADP + phosphate + diphosphate [RHEA:36163]

Sub-pathway: quinolinate from L-kynurenine
Step 1 of 3: kynurenine 3-monooxygenase (EC 1.14.13.9). Genes: BNA4 (PYCCODRAFT_1460947, A0A1Y2ID34)
  L-kynurenine + NADPH + O2 + H(+) = 3-hydroxy-L-kynurenine + NADP(+) + H2O [RHEA:20545]
Step 2 of 3: kynureninase (EC 3.7.1.3). Genes: BNA5 (PYCCODRAFT_1427383, A0A1Y2IEQ1)
  L-kynurenine + H2O = anthranilate + L-alanine + H(+) [RHEA:16813]
  3-hydroxy-L-kynurenine + H2O = 3-hydroxyanthranilate + L-alanine + H(+) [RHEA:25143]
Step 3 of 3: 3-hydroxyanthranilate 3,4-dioxygenase (EC 1.13.11.6). Genes: BNA1 (PYCCODRAFT_1429938, A0A1Y2J5I3)
  3-hydroxyanthranilate + O2 = (2Z,4Z)-2-amino-3-carboxymuconate 6-semialdehyde [RHEA:17953]

Sub-pathway: nicotinate D-ribonucleotide from quinolinate
Step 1 of 1: nicotinate-nucleotide diphosphorylase (carboxylating) (EC 2.4.2.19). Genes: PYCCODRAFT_1447141 (A0A1Y2IFA3)
  nicotinate beta-D-ribonucleotide + CO2 + diphosphate = quinolinate + 5-phospho-alpha-D-ribose 1-diphosphate + 2 H(+) [RHEA:12733]

Sub-pathway: deamido-NAD(+) from nicotinate D-ribonucleotide
Step 1 of 1: nicotinate-nucleotide adenylyltransferase (EC 2.7.7.18); nicotinamide-nucleotide adenylyltransferase (EC 2.7.7.1). Genes: PYCCODRAFT_1438947 (A0A1Y2ICC2)
  nicotinate beta-D-ribonucleotide + ATP + H(+) = deamido-NAD(+) + diphosphate [RHEA:22860]
  beta-nicotinamide D-ribonucleotide + ATP + H(+) = diphosphate + NAD(+) [RHEA:21360]

Sub-pathway: NAD(+) from deamido-NAD(+) (L-Gln route)
Step 1 of 1: NAD(+) synthase (glutamine-hydrolyzing) (EC 6.3.5.1). Genes: PYCCODRAFT_1443222 (A0A1Y2IVU1)
  deamido-NAD(+) + L-glutamine + ATP + H2O = L-glutamate + AMP + diphosphate + NAD(+) + H(+) [RHEA:24384]

Pathway: NAD(+) biosynthesis (cofactor biosynthesis) in Trametes coccinea BRFM310.
